O-Antigen repeat unit biosynthesis - Thermophilibacter immobilis
KEGG pathway tio00542
Organism: Thermophilibacter immobilis (Prokaryotes > Bacteria > Actinomycetota > Thermophilibacter)
Derived from the reference map by orthology, which does not show that the pathway is active here.
Only part of this genome's gene assignments is listed here.
Class: Metabolism > Glycan biosynthesis and metabolism

Genes
  INP52_06075: undecaprenyl\/decaprenyl-phosphate alpha-N-acetylglucosaminyl 1-phosphate transferase [K02851; EC 2.7.8.33, 2.7.8.35]
